Sulfur metabolism - Oceanispirochaeta crateris
KEGG pathway ock00920
Organism: Oceanispirochaeta crateris (Prokaryotes > Bacteria > Spirochaetota > Oceanispirochaeta)
Genes are placed on KEGG's reference pathway by orthology. The organism may not use every step.
Class: Metabolism > Energy metabolism

## Reactions
- O-Acetyl-L-serine + Hydrogen sulfide => L-Cysteine. O-Acetyl-L-serine + Hydrogen sulfide <=> L-Cysteine + Acetate (R00897, EC 2.5.1.47). Catalysed by cysteine synthase: EXM22_08290.
- 3'-Phosphoadenylyl sulfate => Adenylyl sulfate. 3'-Phosphoadenylyl sulfate + H2O <=> Adenylyl sulfate + Orthophosphate (R00508, EC 3.1.3.7). Catalysed by bifunctional oligoribonuclease and PAP phosphatase NrnA: EXM22_06660, EXM22_12935.
- L-Homoserine => O-Succinyl-L-homoserine. Succinyl-CoA + L-Homoserine <=> CoA + O-Succinyl-L-homoserine (R01777, EC 2.3.1.46). Catalysed by homoserine O-succinyltransferase/O-acetyltransferase: metA (EXM22_04380).

## Other genes on the map
- EXM22_02400: ABC transporter substrate-binding protein [K15553]
- EXM22_13940: aliphatic sulfonate ABC transporter [K15553]
- EXM22_02405: ABC transporter permease subunit [K15554]
- EXM22_13950: ABC transporter permease [K15554]
- EXM22_02410: ABC transporter ATP-binding protein [K15555; EC 7.6.2.14]
- EXM22_13955: ATP-binding cassette domain-containing protein [K15555; EC 7.6.2.14]

## Modules complete in this genome
- Cysteine biosynthesis, serine => cysteine (M00021)
